Protein biosynthesis > ribosome biogenesis > large ribosomal subunit (LSU) > LSU proteome > component uL15
Beta vulgaris subsp. vulgaris, MapMan bin assignment (MapMan store resource 534)

Identifier: 17.1.2.1.16
Parent bin: Protein biosynthesis > ribosome biogenesis > large ribosomal subunit (LSU) > LSU proteome

Genes assigned to this bin (2):
- bv5_118030_hfyc
- bv6_148200_ctpc
